One subsystem of EMBL GEMs Acetobacter indonesiensis 5H 1, a genome-scale metabolic model of Acetobacter indonesiensis 5H 1: 3 reactions and 2 genes.
The model file names no subsystems; reactions are grouped by the subsystem or pathway that their identifiers have in BiGG, VMH, KEGG or MetaCyc, so a group may be only a fragment of its pathway.

1. Dihydropyrimidinase (5,6-dihydrouracil), EC 3.5.2.2
   5,6-dihydrouracil + H2O => H+ + N-Carbamoyl-beta-alanine  (cytosol)

2. B-ureidopropionase, EC 3.5.1.6
   2 H+ + H2O + N-Carbamoyl-beta-alanine => Beta-Alanine + CO2 + Ammonium  (cytosol)
   Genes: AIN02nite_RS08325 [WP_048844411_1]

3. Dihydrouracil dehydrogenase (NADP), EC 1.3.1.2
   5,6-dihydrouracil + NADP+ <=> H+ + NADPH + Uracil  (cytosol)
   Genes: preA [WP_048848094_1]

Genes: preA, AIN02nite_RS08325

Subsystem: Pyrimidine catabolism